Organism: Chelonoidis abingdonii. Proteins placed by automatic annotation (unreviewed entries).

Member: N-acylneuraminate cytidylyltransferase (EC 2.7.7.43). Genes: CMAS (A0A8C0J4R1)
  an N-acylneuraminate + CTP = a CMP-N-acyl-beta-neuraminate + diphosphate [RHEA:11344]

Pathway: N-acetylneuraminate metabolism (amino-sugar metabolism) in Chelonoidis abingdonii.
